IMP biosynthesis via de novo pathway in Inhella inkyongensis

Class: Purine metabolism. Proteins placed by automatic annotation (unreviewed entries).

Sub-pathway: IMP from 5-formamido-1-(5-phospho-D-ribosyl)imidazole-4-carboxamide
Step 1 of 1: IMP cyclohydrolase (EC 3.5.4.10); phosphoribosylaminoimidazolecarboxamide formyltransferase (EC 2.1.2.3). Genes: purH (HNQ51_000650, A0A840RXC6)
  IMP + H2O = 5-formamido-1-(5-phospho-D-ribosyl)imidazole-4-carboxamide [RHEA:18445]
  (6R)-10-formyltetrahydrofolate + 5-amino-1-(5-phospho-beta-D-ribosyl)imidazole-4-carboxamide = 5-formamido-1-(5-phospho-D-ribosyl)imidazole-4-carboxamide + (6S)-5,6,7,8-tetrahydrofolate [RHEA:22192]

Sub-pathway: N(1)-(5-phospho-D-ribosyl)glycinamide from 5-phospho-alpha-D-ribose 1-diphosphate
Step 1 of 2: amidophosphoribosyltransferase (EC 2.4.2.14). Genes: purF (HNQ51_002870, A0A840SAN2)
  5-phospho-beta-D-ribosylamine + L-glutamate + diphosphate = 5-phospho-alpha-D-ribose 1-diphosphate + L-glutamine + H2O [RHEA:14905]
Step 2 of 2: phosphoribosylamine--glycine ligase (EC 6.3.4.13). Genes: purD (HNQ51_002748, A0A840SAL7)
  5-phospho-beta-D-ribosylamine + glycine + ATP = N(1)-(5-phospho-beta-D-ribosyl)glycinamide + ADP + phosphate + H(+) [RHEA:17453]

Sub-pathway: N(2)-formyl-N(1)-(5-phospho-D-ribosyl)glycinamide from N(1)-(5-phospho-D-ribosyl)glycinamide (10-formyl THF route)
Step 1 of 1: phosphoribosylglycinamide formyltransferase 1 (EC 2.1.2.2). Genes: purN (HNQ51_003762, A0A840SBN5)
  N(1)-(5-phospho-beta-D-ribosyl)glycinamide + (6R)-10-formyltetrahydrofolate = N(2)-formyl-N(1)-(5-phospho-beta-D-ribosyl)glycinamide + (6S)-5,6,7,8-tetrahydrofolate + H(+) [RHEA:15053]

Sub-pathway: 5-amino-1-(5-phospho-D-ribosyl)imidazole from N(2)-formyl-N(1)-(5-phospho-D-ribosyl)glycinamide
Step 1 of 2: phosphoribosylformylglycinamidine synthase (EC 6.3.5.3). Genes: purL (HNQ51_003638, A0A840S9J4)
  N(2)-formyl-N(1)-(5-phospho-beta-D-ribosyl)glycinamide + L-glutamine + ATP + H2O = 2-formamido-N(1)-(5-O-phospho-beta-D-ribosyl)acetamidine + L-glutamate + ADP + phosphate + H(+) [RHEA:17129]
Step 2 of 2: phosphoribosylformylglycinamidine cyclo-ligase (EC 6.3.3.1). Genes: HNQ51_003314 (A0A840S8J6)
  2-formamido-N(1)-(5-O-phospho-beta-D-ribosyl)acetamidine + ATP = 5-amino-1-(5-phospho-beta-D-ribosyl)imidazole + ADP + phosphate + H(+) [RHEA:23032]

Sub-pathway: 5-amino-1-(5-phospho-D-ribosyl)imidazole-4-carboxylate from 5-amino-1-(5-phospho-D-ribosyl)imidazole (N5-CAIR route)
Step 1 of 2: 5-(carboxyamino)imidazole ribonucleotide synthase (EC 6.3.4.18). Genes: purK (HNQ51_000383, A0A840S3E5)
  5-amino-1-(5-phospho-beta-D-ribosyl)imidazole + hydrogencarbonate + ATP = 5-carboxyamino-1-(5-phospho-D-ribosyl)imidazole + ADP + phosphate + 2 H(+) [RHEA:19317]
Step 2 of 2: 5-(carboxyamino)imidazole ribonucleotide mutase (EC 5.4.99.18). Genes: purE (HNQ51_000382, A0A840S3I1)
  5-carboxyamino-1-(5-phospho-D-ribosyl)imidazole + H(+) = 5-amino-1-(5-phospho-D-ribosyl)imidazole-4-carboxylate [RHEA:13193]

Sub-pathway: 5-amino-1-(5-phospho-D-ribosyl)imidazole-4-carboxamide from 5-amino-1-(5-phospho-D-ribosyl)imidazole-4-carboxylate
Step 1 of 2: phosphoribosylaminoimidazolesuccinocarboxamide synthase (EC 6.3.2.6). Genes: purC (HNQ51_000371, A0A840S101)
  5-amino-1-(5-phospho-D-ribosyl)imidazole-4-carboxylate + L-aspartate + ATP = (2S)-2-[5-amino-1-(5-phospho-beta-D-ribosyl)imidazole-4-carboxamido]succinate + ADP + phosphate + 2 H(+) [RHEA:22628]
Step 2 of 2: adenylosuccinate lyase (EC 4.3.2.2). Genes: HNQ51_000347 (A0A840S2H9)
  N(6)-(1,2-dicarboxyethyl)-AMP = fumarate + AMP [RHEA:16853]
  (2S)-2-[5-amino-1-(5-phospho-beta-D-ribosyl)imidazole-4-carboxamido]succinate = 5-amino-1-(5-phospho-beta-D-ribosyl)imidazole-4-carboxamide + fumarate [RHEA:23920]

Sub-pathway: formate from 10-formyl-5,6,7,8-tetrahydrofolate
Step 1 of 1: formyltetrahydrofolate deformylase (EC 3.5.1.10). Genes: purU (HNQ51_001540, A0A840S5C8)
  (6R)-10-formyltetrahydrofolate + H2O = (6S)-5,6,7,8-tetrahydrofolate + formate + H(+) [RHEA:19833]
